Glutathione metabolism in Melanocharis versteri

Class: Sulfur metabolism. Proteins placed by automatic annotation (unreviewed entries).

Member: glutathione gamma-glutamate hydrolase (EC 3.4.19.13); gamma-glutamyltransferase (EC 2.3.2.2). Genes: Ggt1 (MELVER_R11091, A0A7K7Z8R3)
  an S-substituted glutathione + H2O = an S-substituted L-cysteinylglycine + L-glutamate [RHEA:59468]
  an N-terminal (5-L-glutamyl)-[peptide] + an alpha-amino acid = 5-L-glutamyl amino acid + an N-terminal L-alpha-aminoacyl-[peptide] [RHEA:23904]
  glutathione + H2O = L-cysteinylglycine + L-glutamate [RHEA:28807]
Member: glutathione gamma-glutamate hydrolase (EC 3.4.19.13); gamma-glutamyltransferase (EC 2.3.2.2). Genes: Ggt5 (MELVER_R04748, A0A7K7Z798)
  an S-substituted glutathione + H2O = an S-substituted L-cysteinylglycine + L-glutamate [RHEA:59468]
  glutathione + H2O = L-cysteinylglycine + L-glutamate [RHEA:28807]
  an N-terminal (5-L-glutamyl)-[peptide] + an alpha-amino acid = 5-L-glutamyl amino acid + an N-terminal L-alpha-aminoacyl-[peptide] [RHEA:23904]
